Nicotinate and nicotinamide metabolism - Cotesia glomerata
KEGG pathway cglo00760
Organism: Cotesia glomerata (Eukaryotes > Animals > Insects > Hymenoptera)
Projected from a reference pathway through KEGG orthologs, so not all of it need apply to this organism.
Only part of this genome's gene assignments is listed here.
Class: Metabolism > Metabolism of cofactors and vitamins

Reactions:
* Deamino-NAD+ => NAD+. ATP + Deamino-NAD+ + L-Glutamine + H2O <=> AMP + Diphosphate + NAD+ + L-Glutamate (R00257, EC 6.3.5.1). Catalysed by NAD+ synthase (glutamine-hydrolysing): Nadsyn (123270457).
* Nicotinate D-ribonucleotide <=> Nicotinate. Nicotinate D-ribonucleotide + Diphosphate + ADP + Orthophosphate <=> Nicotinate + 5-Phospho-alpha-D-ribose 1-diphosphate + ATP + H2O + H+ (R01724, EC 6.3.4.21). Catalysed by nicotinate phosphoribosyltransferase: Naprt (123260677).
* Nicotinate D-ribonucleotide => Nicotinate D-ribonucleoside. Nicotinate D-ribonucleotide + H2O <=> Nicotinate D-ribonucleoside + Orthophosphate (R03346, EC 3.1.3.5). Catalysed by 5'-nucleotidase: Nt5b (123266308).
* Nicotinate D-ribonucleoside <=> Nicotinate. Nicotinate D-ribonucleoside + Orthophosphate <=> Nicotinate + alpha-D-Ribose 1-phosphate + H+ (R02295, EC 2.4.2.1). Catalysed by purine-nucleoside phosphorylase: 123260699.
* Nicotinate D-ribonucleoside => Nicotinate D-ribonucleotide. Nicotinate D-ribonucleotide + ADP <=> Nicotinate D-ribonucleoside + ATP (R03347, EC 2.7.1.173). Catalysed by nicotinamide/nicotinate riboside kinase: Nrk1 (123261596).
* NAD+ => Nicotinamide. NAD+ + H2O <=> Nicotinamide + ADP-ribose (R00102, EC 3.2.2.6). Catalysed by NAD(+) hydrolase SARM1: Sarm (123265619).
* NAD+ => Nicotinamide. NAD+ + Histone N6-acetyl-L-lysine + H2O <=> Nicotinamide + Histone-L-lysine + O-Acetyl-ADP-ribose + H+ (R10633, EC 2.3.1.286). Catalysed by NAD-dependent protein deacetylase sirtuin 1: Sirt1 (123274858); NAD-dependent protein deacetylase sirtuin 2: Sirt2 (123260074); NAD-dependent protein deacetylase/lipoamidase sirtuin 4: Sirt4 (123261926); NAD-dependent protein deacetylase sirtuin 5: 123269205; NAD-dependent protein deacetylase sirtuin 7: Sirt7 (123259536).
* NAD+ => Nicotinamide. NAD+ + Protein N6-acetyl-L-lysine + H2O <=> Nicotinamide + Protein lysine + O-Acetyl-ADP-ribose + H+ (R10634, EC 2.3.1.286). Catalysed by NAD-dependent protein deacetylase sirtuin 1: Sirt1; NAD-dependent protein deacetylase sirtuin 2: Sirt2; NAD-dependent protein deacetylase/lipoamidase sirtuin 4: Sirt4; NAD-dependent protein deacetylase sirtuin 5: 123269205; NAD-dependent protein deacetylase sirtuin 7: Sirt7.
* Nicotinamide D-ribonucleotide => Nicotinamide-beta-riboside. Nicotinamide D-ribonucleotide + H2O <=> Nicotinamide-beta-riboside + Orthophosphate (R02323, EC 3.1.3.5). Catalysed by 5'-nucleotidase: Nt5b.
* Nicotinamide-beta-riboside <=> Nicotinamide. Nicotinamide-beta-riboside + Orthophosphate <=> Nicotinamide + alpha-D-Ribose 1-phosphate (R02294, EC 2.4.2.1). Catalysed by purine-nucleoside phosphorylase: 123260699.
* Nicotinamide-beta-riboside => Nicotinamide D-ribonucleotide. ATP + Nicotinamide-beta-riboside <=> ADP + Nicotinamide D-ribonucleotide (R02324, EC 2.7.1.22). Catalysed by nicotinamide/nicotinate riboside kinase: Nrk1.
